One subsystem of Gut microbiome atlas model msp_0662, a genome-scale metabolic model of bacterium OL-1 (metagenomic species pangenome msp_0662): 12 reactions.
The model file names no subsystems; reactions are grouped by the subsystem or pathway that their identifiers have in BiGG, VMH, KEGG or MetaCyc, so a group may be only a fragment of its pathway.

1. UDP-N-acetylmuramoyl-L-alanyl-D-glutamyl-L-lysine:alanyl-D-alanine, EC 6.3.2.10
   ATP + Ala-Ala + UDP-N-acetylmuramoyl-L-alanyl-D-glutamyl-L-lysine => ADP + Phosphate + H+ + UDP-N-acetylmuramoyl-L-alanyl-D-glutamyl-L-lysyl-D-alanyl-D-alanine  (cytosol)

2. UDP-N-acetylmuramoyl-L-alanyl-D-glutamyl-L-lysine:alanyl-D-alanine, EC 6.3.2.10
   ATP + Ala-Ala + UDP-N-acetylmuramoyl-L-alanyl-gamma-D-glutamyl-L-lysine => ADP + Phosphate + H+ + UDPMurAc(oyl-L-Ala-D-gamma-Glu-L-Lys-D-Ala-D-Ala)  (cytosol)

3. UDPMurAc(oyl-L-Ala-D-gamma-Glu-L-Lys-D-Ala-D-Ala):undecaprenyl-, EC 2.7.8.13
   Undecaprenylphosphate + UDPMurAc(oyl-L-Ala-D-gamma-Glu-L-Lys-D-Ala-D-Ala) <=> UMP + MurAc(oyl-L-Ala-D-gamma-Glu-L-Lys-D-Ala-D-Ala)-diphospho- undecaprenol  (cytosol)

4. UDPMurAc(oyl-L-Ala-D-gamma-Glu-L-Lys-D-Ala-D-Ala):undecaprenyl-, EC 2.7.8.13
   Undecaprenylphosphate + UDP-N-acetylmuramoyl-L-alanyl-D-glutamyl-6-carboxy-L-lysyl-D-alanyl- D-alanine <=> UMP + Undecaprenyl-diphospho-N-acetylmuramoyl-L-alanyl-D-glutamyl-meso-2-6-diaminopimeloyl-D-alanyl-D-alanine  (cytosol)

5. UDP-N-acetylglucosamine-N-acetylmuramyl-(pentapeptide)pyrophosphoryl-undecaprenol N-acetylglucosamine transferase, EC 2.4.1.227
   UDP-N-acetylglucosamine + Undecaprenyl-diphospho-N-acetylmuramoyl-L-alanyl-D-glutamyl-meso-2-6-diaminopimeloyl-D-alanyl-D-alanine <=> UDP + Undecaprenyl-diphospho-N-acetylmuramoyl--N-acetylglucosamine-L-ala-D-glu-meso-2-6-diaminopimeloyl-D-ala-D-ala  (cytosol)

6. UDP-N-acetylglucosamine-N-acetylmuramyl-(pentapeptide)pyrophosphoryl-undecaprenol N-acetylglucosamine transferase, EC 2.4.1.227
   UDP-N-acetylglucosamine + MurAc(oyl-L-Ala-D-gamma-Glu-L-Lys-D-Ala-D-Ala)-diphospho- undecaprenol <=> UDP + Undecaprenyl-diphospho-N-acetylmuramoyl-(N-acetylglucosamine)-L-alanyl-gamma-D-glutamyl-L-lysyl-D-alanyl-D-alanine  (cytosol)

7. Undecaprenyl-diphospho-N-acetylmuramoyl-(N-acetylglucosamine)-, EC 6.3.1.2
   ATP + NH3 + Undecaprenyl-diphospho-N-acetylmuramoyl-(N-acetylglucosamine)-L-alanyl-gamma-D-glutamyl-L-lysyl-D-alanyl-D-alanine => ADP + Phosphate + H+ + Undecaprenyl-diphospho-N-acetylmuramoyl-(N-acetylglucosamine)-L-alanyl-D-isoglutaminyl-L-lysyl-D-alanyl-D-alanine  (cytosol)

8. ATP:undecaprenol phosphotransferase, EC 2.7.1.66
   ATP + Undecaprenol => ADP + Undecaprenylphosphate  (cytosol)

9. Undecaprenyl-diphosphate phosphohydrolase, EC 3.6.1.27
   H2O + Bactoprenyl diphosphate => Phosphate + H+ + Undecaprenylphosphate  (cytosol)

10. glycyl-tRNA:undecaprenyl-diphospho-N-acetylmuramoyl-(N-acetylglucosamine)-L-alanyl-D-isoglutaminyl-L-lysyl-(glycyl)-D-alanyl-D-alanine glycyltransferase, EC 2.3.2.-
   2 Glycyl-tRNA(Gly) + Und-PP-MurNAc-(GlcNAc)-L-Ala-D-isoglutaminyl-L-Lys-(Gly)-D-Ala-D-Ala <=> 2 tRNA(Gly) + Und-PP-MurNAc-(GlcNAc)-L-Ala-D-isoglutaminyl-L-Lys-(Gly)3-D-Ala-D-Ala  (cytosol)

11. glycyl-tRNA:undecaprenyl-diphospho-N-acetylmuramoyl-(N-acetylglucosamine)-L-alanyl-D-isoglutaminyl-L-lysyl-(glycyl)3-D-alanyl-D-alanine glycyltransferase, EC 2.3.2.-
   2 Glycyl-tRNA(Gly) + Und-PP-MurNAc-(GlcNAc)-L-Ala-D-isoglutaminyl-L-Lys-(Gly)3-D-Ala-D-Ala <=> Undecaprenyl-diphospho-N-acetylmuramoyl-(N-acetylglucosamine)-L- alanyl-D-isoglutaminyl-L-lysyl-(glycyl)5-D-alanyl-D-alanine + 2 tRNA(Gly)  (cytosol)

12. L-alanyl-tRNA:undecaprenyl-diphospho-N-acetylmuramoyl-(N-acetylglucosamine)-L-alanyl-gamma-D-glutamyl-L-lysyl-(L-alanyl)-D-alanyl-D-alanine alanyltransferase, EC 2.3.2.-
   L-Alanyl-tRNA + Undecaprenyl-diphospho-N-acetylmuramoyl-(N-acetylglucosamine)-L-alanyl-gamma-D-glutamyl-L-lysyl-(L-alanyl)-D-alanyl-D-alanine <=> tRNA(Ala) + Undecaprenyl-diphospho-N-acetylmuramoyl-(N-acetylglucosamine)-L-alanyl-gamma-D-glutamyl-L-lysyl-(L-alanyl-L-alanyl)-D-alanyl-D-alanine  (cytosol)

Subsystem: Peptidoglycan biosynthesis